Glutamine biosynthesis in Gloeothece verrucosa PCC 7822

Genome GCF_000147335.1 (Cyanobacteriota); 6 of 6 orthologous groups present.

- GdhA, Glutamate dehydrogenase (COG0334; EC 1.4.1.2;EC 1.4.1.4): CYAN7822_RS11720 (WP_013322485.1, 349 aa), CYAN7822_RS20990 (WP_013324259.1, 431 aa)
- GlnA, Glutamine synthetase (COG0174; EC 6.3.1.2): CYAN7822_RS02970 (WP_013320759.1, 444 aa), CYAN7822_RS16590 (WP_013323417.1, 473 aa)
- GltB1, Glutamate synthase domain 1 (COG0067; EC 1.4.1.13): CYAN7822_RS14615 (WP_013323042.1, 1529 aa), CYAN7822_RS20320 (WP_013324133.1, 1551 aa)
- GltB2, Glutamate synthase domain 2 (COG0069; EC 1.4.1.13): CYAN7822_RS14615 (WP_013323042.1, 1529 aa), CYAN7822_RS20320 (WP_013324133.1, 1551 aa)
- GltB3, Glutamate synthase domain 3 (COG0070; EC 1.4.1.13): CYAN7822_RS14615 (WP_013323042.1, 1529 aa), CYAN7822_RS20320 (WP_013324133.1, 1551 aa)
- GltD, NADPH-dependent glutamate synthase small chain (COG0493; EC 1.4.1.13): CYAN7822_RS14605 (WP_013323040.1, 494 aa)
